Creatine biosynthesis in Balaenoptera physalus

Class: Amine and polyamine biosynthesis. Proteins placed by automatic annotation (unreviewed entries).

Sub-pathway: creatine from L-arginine and glycine
Step 1 of 2: glycine amidinotransferase (EC 2.1.4.1). Genes: E2I00_015185 (A0A643BYZ6)
  L-arginine + glycine = guanidinoacetate + L-ornithine [RHEA:13201]
  taurine + L-arginine = taurocyamine + L-ornithine [RHEA:75947]
  4-aminobutanoate + L-arginine = 4-guanidinobutanoate + L-ornithine [RHEA:75939]
  beta-alanine + L-arginine = 3-guanidinopropanoate + L-ornithine [RHEA:75943]
